Organism: Asparagus officinalis
Source: MapMan bin assignment (PLAZA 5.0)

Genes assigned to this bin (1):
- evm.TU.AsparagusV1_04.3133.V1.1

MapMan bin: Nucleotide metabolism > purines > catabolism > ureidoglycine aminohydrolase
Identifier: 6.1.5.9
Parent bin: Nucleotide metabolism > purines > catabolism
